Organism: Anaerococcus nagyae. Proteins placed by automatic annotation (unreviewed entries).

Member: pyridoxal 5'-phosphate synthase (glutamine hydrolyzing) (EC 4.3.3.6). Genes: pdxS (DXA39_06945, A0A3E2TGW9)
  aldehydo-D-ribose 5-phosphate + D-glyceraldehyde 3-phosphate + L-glutamine = pyridoxal 5'-phosphate + L-glutamate + phosphate + 3 H2O + H(+) [RHEA:31507]

Pathway: pyridoxal 5'-phosphate biosynthesis (cofactor biosynthesis) in Anaerococcus nagyae.
